Pyridoxine 5'-phosphate biosynthesis in Legionella londiniensis

Class: Cofactor biosynthesis. Proteins placed by automatic annotation (unreviewed entries).

Sub-pathway: pyridoxine 5'-phosphate from D-erythrose 4-phosphate
Step 3 of 5: phosphoserine transaminase (EC 2.6.1.52). Genes: serC (Llon_0567, A0A0W0VQY2)
  O-phospho-L-serine + 2-oxoglutarate = 3-phosphooxypyruvate + L-glutamate [RHEA:14329]
  4-(phosphooxy)-L-threonine + 2-oxoglutarate = (R)-3-hydroxy-2-oxo-4-phosphooxybutanoate + L-glutamate [RHEA:16573]
Step 4 of 5: 4-hydroxythreonine-4-phosphate dehydrogenase (EC 1.1.1.262). Genes: pdxA (Llon_2115, A0A0W0VIK8)
  4-(phosphooxy)-L-threonine + NAD(+) = 3-amino-2-oxopropyl phosphate + CO2 + NADH [RHEA:32275]
Step 5 of 5: pyridoxine 5'-phosphate synthase (EC 2.6.99.2). Genes: pdxJ (Llon_0625, A0A0W0VQH1)
  3-amino-2-oxopropyl phosphate + 1-deoxy-D-xylulose 5-phosphate = pyridoxine 5'-phosphate + phosphate + 2 H2O + H(+) [RHEA:15265]
